Organism: Asparagus officinalis
Source: MapMan bin assignment (PLAZA 5.0)

Component SCD1 (1):
evm.TU.AsparagusV1_05.1767.V1.1

Component SCD2 (2):
evm.TU.AsparagusV1_02.2052.V1.1 evm.TU.AsparagusV1_04.1549.V1.1

MapMan bin: Vesicle trafficking > exocytic trafficking > exocytosis regulation > Exocyst-associated SCD complex
Identifier: 22.5.2.1
Parent bin: Vesicle trafficking > exocytic trafficking > exocytosis regulation
Child terms with annotated genes: Vesicle trafficking > exocytic trafficking > exocytosis regulation > Exocyst-associated SCD complex > component SCD1 (1); Vesicle trafficking > exocytic trafficking > exocytosis regulation > Exocyst-associated SCD complex > component SCD2 (2)
